EMBL GEMs Oceanospirillum multiglobuliferum ATCC 33336: Lipids
Organism: Oceanospirillum multiglobuliferum ATCC 33336
6 reactions and 2 genes.
The model file names no subsystems; reactions are grouped by the subsystem or pathway that their identifiers have in BiGG, VMH, KEGG or MetaCyc, so a group may be only a fragment of its pathway.

reaction | equation | compartment | EC | gene rule | PMID
ACACT5r_1: Acetyl CoA C acyltransferase  decanoyl CoA | Acetyl-CoA + Decanoyl CoA ⇌ 3-Oxododecanoyl-CoA + CoA | cytosol | 2.3.1.16 | - | -
ACACT6r_1: Acetyl CoA C acyltransferase  dodecanoyl CoA | Acetyl-CoA + Dodecanoyl CoA n C120CoA ⇌ 3-Oxotetradecanoyl-CoA + CoA | cytosol | - | - | -
ACOAD20: Acyl CoA dehydrogenase  2 methylbutnoyl CoA | O2 + 2 2-Methylbutanoyl-CoA → 2 H2O + 2 Trans-2-Methylbut-2-enoyl-CoA | cytosol | 1.3.99.2 | WP_078745173.1 | -
ACOAD4_1: Acyl CoA dehydrogenase  decanoyl CoA | NAD+ + Decanoyl CoA ⇌ Trans-Dec-2-enoyl-CoA + H+ + NADH | cytosol | 1.1.1, 1.3.99.3 | WP_078745173.1 | -
ACOAD5_1: Acyl CoA dehydrogenase  dodecanoyl CoA | NAD+ + Dodecanoyl CoA n C120CoA ⇌ H+ + NADH + Trans Dodec 2 enoyl CoA | cytosol | - | WP_078745173.1 | -
HACOADr: 3 hydroxyacyl CoA dehydrogenase | NAD+ + 3-Hydroxy-2-methylpropanoate → H+ + NADH + S Methylmalonate semialdehyde | cytosol | - | WP_078743720.1 | -

Genes: WP_078745173.1, WP_078743720.1